UDP-N-acetyl-alpha-D-glucosamine biosynthesis in Promicromonospora sukumoe

Class: Nucleotide-sugar biosynthesis. Proteins placed by automatic annotation (unreviewed entries).

Sub-pathway: UDP-N-acetyl-alpha-D-glucosamine from N-acetyl-alpha-D-glucosamine 1-phosphate
Step 1 of 1: UDP-N-acetylglucosamine diphosphorylase (EC 2.7.7.23); glucosamine-1-phosphate N-acetyltransferase (EC 2.3.1.157). Genes: glmU (FHX71_004122, A0A7W3PFV6)
  N-acetyl-alpha-D-glucosamine 1-phosphate + UTP + H(+) = UDP-N-acetyl-alpha-D-glucosamine + diphosphate [RHEA:13509]
  alpha-D-glucosamine 1-phosphate + acetyl-CoA = N-acetyl-alpha-D-glucosamine 1-phosphate + CoA + H(+) [RHEA:13725]
